Organism: Breznakibacter xylanolyticus. Proteins placed by automatic annotation (unreviewed entries).

Sub-pathway: 1-deoxy-D-xylulose 5-phosphate from D-glyceraldehyde 3-phosphate and pyruvate
Step 1 of 1: 1-deoxy-D-xylulose-5-phosphate synthase (EC 2.2.1.7). Genes: dxs (LX69_00733, A0A2W7P208)
  D-glyceraldehyde 3-phosphate + pyruvate + H(+) = 1-deoxy-D-xylulose 5-phosphate + CO2 [RHEA:12605]

Pathway: 1-deoxy-D-xylulose 5-phosphate biosynthesis (metabolic intermediate biosynthesis) in Breznakibacter xylanolyticus.
